Folate Metabolism in Flavobacterium terrae DSM 18829
Subsystem of EMBL GEMs Flavobacterium terrae DSM 18829, a genome-scale metabolic model of Flavobacterium terrae DSM 18829. It holds 9 reactions and 6 genes.
The model file names no subsystems; reactions are grouped by the subsystem or pathway that their identifiers have in BiGG, VMH, KEGG or MetaCyc, so a group may be only a fragment of its pathway.

reaction | equation | compartment | EC | gene rule | PMID
DHFOR2: Dihydrofolate reductase | 7,8-Dihydrofolate + NADP+ <-> NADPH + Folate | cytosol | - | WP_073308863.1 | -
FTHFLi: Formate-tetrahydrofolate ligase | ATP + Formate + 5,6,7,8-Tetrahydrofolate -> 10-Formyltetrahydrofolate + ADP + Phosphate | cytosol | 6.3.4.3 | WP_073309707.1 | -
MTHFC: Methenyltetrahydrofolate cyclohydrolase | H2O + 5,10-Methenyltetrahydrofolate <-> 10-Formyltetrahydrofolate + H+ | cytosol | 3.5.4.9 | WP_073309707.1 | -
GCALDD: Glycolaldehyde dehydrogenase | Glycolaldehyde + H2O + NAD+ -> Glycolate + 2 H+ + NADH | cytosol | 1.2.1.21 | WP_073312120.1 | -
HPPK: 2-amino-4-hydroxy-6-hydroxymethyldihydropteridine diphosphokinase | ATP + 2 Amino 4 hydroxy 6 hydroxymethyl 7 8 dihydropteridine -> AMP + H+ + 2 Amino 4 hydroxy 6 hydroxymethyl 7 8 dihydropteridine diphosphate | cytosol | - | - | -
FOLD3: Dihydropteroate synthase | 4-Aminobenzoate + 2 Amino 4 hydroxy 6 hydroxymethyl 7 8 dihydropteridine diphosphate -> Dihydropteroate + Diphosphate | cytosol | 2.5.1.15 | WP_073309396.1 | -
MTHFD: Methylenetetrahydrofolate dehydrogenase (NADP) | 5,10-Methylenetetrahydrofolate + NADP+ <-> 5,10-Methenyltetrahydrofolate + NADPH | cytosol | 1.5.1.5 | WP_073309707.1 | -
THFAT: Tetrahydrofolate aminomethyltransferase | H2O + 5,10-Methenyltetrahydrofolate -> 5-Formyltetrahydrofolate + H+ | cytosol | 2.1.2.10 | WP_073311185.1 | -
FTHFCL: 5 formethyltetrahydrofolate cyclo ligase | 5-Formyltetrahydrofolate + ATP -> ADP + 5,10-Methenyltetrahydrofolate + Phosphate | cytosol | 6.3.3.2 | WP_073308397.1 | -

Genes: WP_073308863.1, WP_073309396.1, WP_073308397.1, WP_073309707.1, WP_073312120.1, WP_073311185.1